GMP biosynthesis via salvage pathway in Glaesserella australis

Class: Purine metabolism. Proteins placed by automatic annotation (unreviewed entries).

Sub-pathway: GMP from guanine
Step 1 of 1: hypoxanthine phosphoribosyltransferase (EC 2.4.2.8); xanthine phosphoribosyltransferase (EC 2.4.2.22). Genes: gpt (C5N92_07390, A0A328BWQ0)
  GMP + diphosphate = guanine + 5-phospho-alpha-D-ribose 1-diphosphate [RHEA:25424]
  IMP + diphosphate = hypoxanthine + 5-phospho-alpha-D-ribose 1-diphosphate [RHEA:17973]
  XMP + diphosphate = xanthine + 5-phospho-alpha-D-ribose 1-diphosphate [RHEA:10800]
